A KEGG organism pathway
Organism: Xenorhabdus hominickii (Prokaryotes > Bacteria > Enterobacteria > Xenorhabdus)
Genes are placed on KEGG's reference pathway by orthology. The organism may not use every step.

Reaction sequence 1:
1. L-Glutamate => 4-Aminobutanoate. L-Glutamate <=> 4-Aminobutanoate + CO2 (R00261, EC 4.1.1.15). Catalysed by glutamate decarboxylase: A9255_04300.
2. 4-Aminobutanoate <=> Succinate semialdehyde. 4-Aminobutanoate + 2-Oxoglutarate <=> Succinate semialdehyde + L-Glutamate (R01648, EC 2.6.1.19). Catalysed by 4-aminobutyrate aminotransferase: A9255_03905.
3. Succinate semialdehyde => Succinate. Succinate semialdehyde + NAD+ + H2O <=> Succinate + NADH + H+ (R00713, EC 1.2.1.16). Catalysed by succinate-semialdehyde dehydrogenase / glutarate-semialdehyde dehydrogenase: gabD (A9255_13415), gabD (A9255_20590). Alternatively: Succinate semialdehyde + NADP+ + H2O <=> Succinate + NADPH + H+ (R00714, EC 1.2.1.16, 1.2.1.79). Catalysed by succinate-semialdehyde dehydrogenase / glutarate-semialdehyde dehydrogenase: gabD.

Further reactions:
Propan-2-ol <=> Acetone. Propan-2-ol + NAD+ <=> Acetone + NADH + H+ (R10703, EC 1.1.1.-). Catalysed by alcohol dehydrogenase: A9255_17845.
Succinate <=> Fumarate. Quinone + Succinate <=> Hydroquinone + Fumarate (R02164, EC 1.3.5.1). Catalysed by succinate dehydrogenase flavoprotein subunit: A9255_09590; succinate dehydrogenase iron-sulfur subunit: A9255_09585; succinate dehydrogenase cytochrome b subunit: A9255_09600; succinate dehydrogenase membrane anchor subunit: A9255_09595; succinate dehydrogenase flavoprotein subunit: A9255_16925; succinate dehydrogenase iron-sulfur subunit: A9255_16920; succinate dehydrogenase subunit C: A9255_16915; succinate dehydrogenase subunit D: A9255_16910.
(R)-Malate <=> Pyruvate. (R)-Malate + NAD+ <=> Pyruvate + CO2 + NADH + H+ (R00215, EC 1.1.1.83). Catalysed by tartrate dehydrogenase/decarboxylase / D-malate dehydrogenase: A9255_13430.
Pyruvate => Acetyl-CoA. Acetyl-CoA + Formate <=> CoA + Pyruvate (R00212, EC 2.3.1.54). Catalysed by formate C-acetyltransferase: A9255_08870.
Pyruvate => (S)-2-Acetolactate. (S)-2-Acetolactate + CO2 <=> 2 Pyruvate (R00226, EC 2.2.1.6). Catalysed by acetolactate synthase I/II/III large subunit: A9255_14310, A9255_11210; acetolactate synthase I/III small subunit: A9255_11205; acetolactate synthase II small subunit: ilvM (A9255_14305).
Diacetyl => (S)-Acetoin. Diacetyl + NADH + H+ <=> (S)-Acetoin + NAD+ (R09078, EC 1.1.1.304). Catalysed by meso-butanediol dehydrogenase / (S,S)-butanediol dehydrogenase / diacetyl reductase: A9255_02245.
(S)-Acetoin <=> (S,S)-Butane-2,3-diol. (S,S)-Butane-2,3-diol + NAD+ <=> (S)-Acetoin + NADH + H+ (R03707, EC 1.1.1.76). Catalysed by meso-butanediol dehydrogenase / (S,S)-butanediol dehydrogenase / diacetyl reductase: A9255_02245.
Butanal => Butanoyl-CoA. Butanal + CoA + NAD+ <=> Butanoyl-CoA + NADH + H+ (R01172, EC 1.2.1.10). Catalysed by acetaldehyde dehydrogenase / alcohol dehydrogenase: A9255_05830; acetaldehyde dehydrogenase: A9255_04200.
Crotonoyl-CoA <=> (S)-3-Hydroxybutanoyl-CoA. (S)-3-Hydroxybutanoyl-CoA <=> Crotonoyl-CoA + H2O (R03026, EC 4.2.1.17). Catalysed by enoyl-CoA hydratase: A9255_15745; 3-hydroxyacyl-CoA dehydrogenase / enoyl-CoA hydratase / 3-hydroxybutyryl-CoA epimerase: A9255_01140; 3-hydroxyacyl-CoA dehydrogenase / enoyl-CoA hydratase / 3-hydroxybutyryl-CoA epimerase / enoyl-CoA isomerase: A9255_19115.
(S)-3-Hydroxybutanoyl-CoA <=> Acetoacetyl-CoA. (S)-3-Hydroxybutanoyl-CoA + NAD+ <=> Acetoacetyl-CoA + NADH + H+ (R01975, EC 1.1.1.35). Catalysed by 3-hydroxyacyl-CoA dehydrogenase / enoyl-CoA hydratase / 3-hydroxybutyryl-CoA epimerase: A9255_01140; 3-hydroxyacyl-CoA dehydrogenase / enoyl-CoA hydratase / 3-hydroxybutyryl-CoA epimerase / enoyl-CoA isomerase: A9255_19115.
(S)-3-Hydroxybutanoyl-CoA <=> Acetoacetyl-CoA. (S)-3-Hydroxybutanoyl-CoA + NADP+ <=> Acetoacetyl-CoA + NADPH + H+ (R01976, EC 1.1.1.157). Catalysed by 3-hydroxybutyryl-CoA dehydrogenase: A9255_15735.
(S)-3-Hydroxybutanoyl-CoA <=> (R)-3-Hydroxybutanoyl-CoA (R03276, EC 5.1.2.3). Catalysed by 3-hydroxyacyl-CoA dehydrogenase / enoyl-CoA hydratase / 3-hydroxybutyryl-CoA epimerase: A9255_01140; 3-hydroxyacyl-CoA dehydrogenase / enoyl-CoA hydratase / 3-hydroxybutyryl-CoA epimerase / enoyl-CoA isomerase: A9255_19115.
Maleic acid <=> Fumarate (R01087, EC 5.2.1.1). Catalysed by maleate isomerase: A9255_13120.
meso-2,3-Butanediol <=> (R)-Acetoin. meso-2,3-Butanediol + NAD+ <=> (R)-Acetoin + NADH + H+ (R10505, EC 1.1.1.-). Catalysed by meso-butanediol dehydrogenase / (S,S)-butanediol dehydrogenase / diacetyl reductase: A9255_02245.

The pathway described above: Butanoate metabolism - Xenorhabdus hominickii
KEGG pathway xho00650
Class: Metabolism > Carbohydrate metabolism

Modules complete in this genome:
GABA (gamma-Aminobutyrate) shunt (M00027)
